Organism: Cyanidioschyzon merolae
Source: MapMan bin assignment (Mercator4 X4, Ensembl Plants 39)

Cytosolic glucanotransferase (2):
- CYME_CMP352C (4-alpha-glucanotransferase)
- CYME_CMT204C (4-alpha-glucanotransferase)

Cytosolic alpha-glucan phosphorylase (1):
- CYME_CMD184C (glycogen phosphorylase)

MapMan bin: Carbohydrate metabolism > starch metabolism > degradation > maltose metabolism
Identifier: 3.2.2.5
Parent bin: Carbohydrate metabolism > starch metabolism > degradation
Child terms with annotated genes: Carbohydrate metabolism > starch metabolism > degradation > maltose metabolism > cytosolic glucanotransferase (2); Carbohydrate metabolism > starch metabolism > degradation > maltose metabolism > cytosolic alpha-glucan phosphorylase (1)
